phylloquinol biosynthesis

Organism: Sphagnum fallax
Source: SfallaxCyc enzyme list, placed on PMN pathways by enzyme name (computationally predicted pathway/genome database)

Reaction steps:
1. 1,4-dihydroxy-2-naphthoate + an oxidized electron carrier => 2-carboxy-1,4-naphthoquinone + a reduced two electron carrier (RXN-17066)
   no enzyme is linked to this step in the database
2. 2-carboxy-1,4-naphthoquinone + phytyl diphosphate + H+ => demethylphylloquinone + diphosphate + CO2 (EC 2.5.1.130; RXN-7568)
   enzyme: 1,4-dihydroxy-2-naphthoate phytyltransferase, encoded by Sphfalx05G079500
3. demethylphylloquinone + NADPH + H+ => demethylphylloquinol + NADP+ (EC 1.6.5.12; RXN-17007)
   enzyme: demethylphylloquinone dehydrogenase, encoded by Sphfalx10G061800
4. S-adenosyl-L-methionine + demethylphylloquinol => phylloquinol + S-adenosyl-L-homocysteine + H+ (EC 2.1.1.329; RXN-7569)
   enzyme: demethylphylloquinol methyltransferase, encoded by Sphfalx04G141700

Genes (3): Sphfalx05G079500, Sphfalx10G061800, Sphfalx04G141700

Identifier: PWY-5027
Synonyms: vitamin K1 biosynthesis; phylloquinone biosynthesis
Pathway class: Phylloquinol Biosynthesis; Vitamin Biosynthesis
Part of: superpathway of phylloquinol biosynthesis
Linked pathways: 1,4-dihydroxy-2-naphthoate -> 1,4-dihydroxy-2-naphthoate biosynthesis II (plants); chorismate -> chorismate biosynthesis I
Evidence in the reference record: computational

Summary (from the reference record of this pathway):
General background: Phylloquinone (vitamin K1, 2-methyl-3-phytyl-1,4-naphthoquinone) acts as the electron transfer cofactor A1 of photosystem I (PS I) in higher plants and cyanobacteria. In microbial organisms a very similar compound menaquinone (menaquinol-8 biosynthesis) plays an essential role in several anaerobic electron transport systems [PMID 8626063]. The chemical structure of menaquinone (vitamin K2) exhibits a partly unsaturated predominantly C-40 side chain whereas phylloquinone consists of a mostly saturated, C-20 phytyl side chain [PMID 15686525]. The biosynthesis of phylloquinone was studied in detail in the cyanobacteria Synechocystis sp. PCC 6803 and the genes encoding enzymes of this pathway were identified by comparison with genes encoding enzymes of the menaquinone biosynthetic pathway in Escherichia coli [PMID 8626063]. With the isolation and functional confirmation of the homolog genes in Synechocystis encoding for phytyl transferase, 1,4-dihydroxy-2-naphthoate synthase [PMID 10722690], 2-phytyl-1,4-naphthoquinone methyltransferase [PMID 11772039], SHCHC synthase and o-succinylbenzoic acid-CoA synthase most of the enzymatic steps of the phylloquinone bisoynthesis have been determined and proven to be highly identical with those in the menaquinone biosynthesis. The biosynthesis of certain components of the multienzyme complex PS I of cyanobacteria and plants such as phylloquinone have been found to follow analogous routes including corresponding enzymatic activities which reflects the function and phylogenetic origin of PS I in photosynthetic species. About the pathway: The enzymatic steps involved in the biosynthesis of phylloquinone in cyanobacteria and plants are almost identical to the biosynthetic route leading to the microbial complement menaquinone. However, it has been demonstrated in cell suspensions of Galium mollugo that the formation of the key intermediate 1,4-dihydroxy-2-naphtoate (DHNA) preferably occurs via 4-(2'-carboxyphenyl)-4-oxobutyryl CoA. The o-succinylbenzoate CoA ligase catalyzes the attachment of the CoA to the C1 of the side chain of o-succinylbenzoate (OSB), creating the "aliphatic" variant of o-succinylbenzoate-CoA instead of forming the "aromatic" isomer where the CoA ester is attached to the aromatic carboxyl group. The following reaction, the prenylation of DHNA is the discernible step between phylloquinone and menaquinone biosynthesis. The DHNA phytyltransferase catalyzes the attachment of a C-20 phytyl side chain leading to demethylphylloquinone [PMID 15686525], whereas the microbial DHNA octaprenyltransferase attaches a C-40 side chain forming demethylmenaquinone-8. It has been found that phylloquinone is not absolutely required for efficient electron transfer in PS I [PMID 10722690]. In Synechocystis sp. PCC 6803 benzoquinones such as plastoquinone-9, usually acting as secondary electron acceptor in PS II [PMID 11470786] [PMID 15681848] can efficiently replace phylloquinone in the A1-site of PS I as a one-electron cofactor. However, as shown in an Arabidopsis mutant the deficiency of phylloquinone causes distortions in the thylakoid structure of chloroplasts, may abolish PS I and affects the functionality of PS II [PMID 15686525].
